L-proline biosynthesis in Cellulomonas triticagri

Class: Amino-acid biosynthesis. Proteins placed by automatic annotation (unreviewed entries).

Sub-pathway: L-glutamate 5-semialdehyde from L-glutamate
Step 1 of 2: glutamate 5-kinase (EC 2.7.2.11). Genes: proB (EBM89_18330, A0A3M2J1U2)
  L-glutamate + ATP = L-glutamyl 5-phosphate + ADP [RHEA:14877]
Step 2 of 2: glutamate-5-semialdehyde dehydrogenase (EC 1.2.1.41). Genes: proA (EBM89_18325, A0A3M2IRN1)
  L-glutamate 5-semialdehyde + phosphate + NADP(+) = L-glutamyl 5-phosphate + NADPH + H(+) [RHEA:19541]

Sub-pathway: L-proline from L-glutamate 5-semialdehyde
Step 1 of 1: pyrroline-5-carboxylate reductase (EC 1.5.1.2). Genes: proC (EBM89_10770, A0A3M2JG88)
  L-proline + NADP(+) = (S)-1-pyrroline-5-carboxylate + NADPH + 2 H(+) [RHEA:14109]
  L-proline + NAD(+) = (S)-1-pyrroline-5-carboxylate + NADH + 2 H(+) [RHEA:14105]

Not placed at a step:
Other members. Genes: rocD (EBM89_13525, A0A3M2J3L0)
